Pentose phosphate pathway in Drosophila simulans
Subsystem of Path2Models BMID000000140272, a genome-scale metabolic model of Drosophila simulans. It holds 18 reactions and 17 genes.
The model assigns no subsystems; reactions are grouped by the KEGG pathway of their KEGG reaction, so a group may be only a fragment of its pathway. Arrows are two-way because the pipeline did not curate directions.

1. D-fructose-1,6-bisphosphate D-glyceraldehyde-3-phosphate-lyase (glycerone-phosphate-forming) (MNXR2184_i), EC 4.1.2.13
   D-fructofuranose 1,6-bisphosphate(4-) ⇌ D-glyceraldehyde 3-phosphate + glycerone phosphate  (intracellular)
   Genes: Dsim_GD18141 or Dsim_GD21278

2. 2-deoxy-D-ribose-5-phosphate acetaldehyde-lyase (D-glyceraldehyde-3-phosphate-forming) (MNXR1794_i), EC 4.1.2.4
   D-glyceraldehyde 3-phosphate + acetaldehyde ⇌ 2-deoxy-D-ribofuranose 5-phosphate(2-)  (intracellular)
   Genes: Dsim_GD10886

3. R02750 (MNXR34453_i), EC 2.7.1.15
   H(+) + 2-deoxy-D-ribofuranose 5-phosphate(2-) + ADP ⇌ ATP + Deoxyribose  (intracellular)
   Genes: Dsim_GD16516

4. Sedoheptulose-7-phosphate:D-glyceraldehyde-3-phosphate glycolaldehyde transferase (MNXR56324_i), EC 2.2.1.1
   sedoheptulose 7-phosphate(2-) + D-glyceraldehyde 3-phosphate ⇌ D-xylulose 5-phosphate(2-) + D-ribose 5-phosphate  (intracellular)
   Genes: Dsim_GD12349 or Dsim_GD18560

5. ATP:D-ribose-5-phosphate diphosphotransferase (MNXR55861_i), EC 2.7.6.1
   H(+) + AMP + 5-phosphoribosyl diphosphate ⇌ ATP + D-ribose 5-phosphate  (intracellular)
   Genes: Dsim_GD12902

6. ATP:D-ribose 5-phosphotransferase (MNXR57089_i), EC 2.7.1.15
   H(+) + ADP + D-ribose 5-phosphate ⇌ ATP + beta-D-ribose  (intracellular)
   Genes: Dsim_GD16516

7. D-ribose-5-phosphate aldose-ketose-isomerase (MNXR55894_i), EC 5.3.1.20, 5.3.1.6
   D-ribulose 5-phosphate(2-) ⇌ D-ribose 5-phosphate  (intracellular)
   Genes: Dsim_GD11753

8. D-Ribose 1,5-phosphomutase (MNXR55844_i), EC 5.4.2.2, 5.4.2.7
   alpha-D-ribose 1-phosphate(2-) ⇌ D-ribose 5-phosphate  (intracellular)
   Genes: Dsim_GD10104

9. D-Ribulose-5-phosphate 3-epimerase (MNXR4653_i), EC 5.1.3.1
   D-xylulose 5-phosphate(2-) ⇌ D-ribulose 5-phosphate(2-)  (intracellular)
   Genes: Dsim_GD10239

10. 6-phospho-D-gluconate:NADP+ 2-oxidoreductase (decarboxylating) (MNXR2793_i), EC 1.1.1.-, 1.1.1.44
   CO(2) + D-ribulose 5-phosphate(2-) + NADPH ⇌ 6-phosphonatooxy-D-gluconate + NADP(+)  (intracellular)
   Genes: Dsim_GD16588

11. 6-Phospho-D-glucono-1,5-lactone lactonohydrolase (MNXR4190_i), EC 3.1.1.31
   H2O + 6-O-phosphono-D-glucono-1,5-lactone ⇌ H(+) + 6-phosphonatooxy-D-gluconate  (intracellular)
   Genes: Dsim_GD24783

12. D-glucose-6-phosphate:NADP+ 1-oxidoreductase (MNXR2456_i), EC 1.1.1.49
   H(+) + 6-O-phosphono-D-glucono-1,5-lactone + NADPH ⇌ NADP(+) + beta-D-glucose 6-phosphate(2-)  (intracellular)
   Genes: Dsim_GD12078

13. alpha-D-Glucose 6-phosphate ketol-isomerase (MNXR6501_i), EC 5.1.3.15, 5.3.1.9
   alpha-D-glucose 6-phosphate(2-) ⇌ beta-D-glucose 6-phosphate(2-)  (intracellular)
   Genes: Dsim_GD22046

14. D-Fructose 6-phosphate:D-glyceraldehyde-3-phosphate glycolaldehyde transferase (MNXR35646_i), EC 2.2.1.1
   D-xylulose 5-phosphate(2-) + D-erythrose 4-phosphate(2-) ⇌ D-glyceraldehyde 3-phosphate + beta-D-fructofuranose 6-phosphate(2-)  (intracellular)
   Genes: Dsim_GD12349 or Dsim_GD18560

15. sedoheptulose-7-phosphate:D-glyceraldehyde-3-phosphate glyceronetransferase (MNXR35645_i), EC 2.2.1.2
   D-erythrose 4-phosphate(2-) + beta-D-fructofuranose 6-phosphate(2-) ⇌ sedoheptulose 7-phosphate(2-) + D-glyceraldehyde 3-phosphate  (intracellular)
   Genes: Dsim_GD11811

16. ATP:D-fructose-6-phosphate 1-phosphotransferase (MNXR39694_i), EC 2.7.1.11
   H(+) + D-fructofuranose 1,6-bisphosphate(4-) + ADP ⇌ ATP + beta-D-fructofuranose 6-phosphate(2-)  (intracellular)
   Genes: Dsim_GD10715 or Dsim_GD21735

17. D-Fructose-1,6-bisphosphate 1-phosphohydrolase (MNXR39683_i), EC 3.1.3.11
   H2O + D-fructofuranose 1,6-bisphosphate(4-) ⇌ beta-D-fructofuranose 6-phosphate(2-) + phosphate  (intracellular)
   Genes: Dsim_GD21735 or Dsim_GD10715

18. ADP:D-fructose-6-phosphate 1-phosphotransferase (MNXR39702_i), EC 2.7.1.146
   H(+) + AMP + D-fructofuranose 1,6-bisphosphate(4-) ⇌ ADP + beta-D-fructofuranose 6-phosphate(2-)  (intracellular)
   Genes: Dsim_GD10715 or Dsim_GD21735

Genes: Dsim_GD18141, Dsim_GD21278, Dsim_GD10715, Dsim_GD21735, Dsim_GD22046, Dsim_GD16516, Dsim_GD10886, Dsim_GD12902, Dsim_GD12349, Dsim_GD18560, Dsim_GD11753, Dsim_GD10239, Dsim_GD16588, Dsim_GD24783, Dsim_GD12078, Dsim_GD11811, Dsim_GD10104